Organism: Novosphingobium olei. Proteins placed by automatic annotation (unreviewed entries).

Sub-pathway: (S)-allantoin from urate
Step 3 of 3: 2-oxo-4-hydroxy-4-carboxy-5-ureidoimidazoline decarboxylase (EC 4.1.1.97). Genes: uraD (HHL27_00545, A0A7Y0BKW2)
  5-hydroxy-2-oxo-4-ureido-2,5-dihydro-1H-imidazole-5-carboxylate + H(+) = (S)-allantoin + CO2 [RHEA:26301]

Pathway: urate degradation (purine metabolism) in Novosphingobium olei.
